Organism: Oryza sativa ssp. indica
Source: MapMan bin assignment (PLAZA 5.0)

Genes assigned to this bin (4):
OsR498G0102219400.01 OsR498G0917877800.01 OsR498G0203676600.01 OsR498G0102219200.01

MapMan bin: Lipid metabolism > lipid trafficking > endoplasmic reticulum-plasma membrane lipid transfer > endoplasmic reticulum-plasma membrane tethering protein (SYTa/b/c)
Identifier: 5.8.1.2
Parent bin: Lipid metabolism > lipid trafficking > endoplasmic reticulum-plasma membrane lipid transfer
